Pathway: Biosynthesis of unsaturated fatty acids - Primulina huaijiensis
KEGG pathway phua01040
Organism: Primulina huaijiensis (Eukaryotes > Plants > Eudicots > African violet family)
The steps and any description are KEGG's general ones. This genome's genes are matched to them by orthology.
Only part of this genome's gene assignments is listed here.
Class: Metabolism > Lipid metabolism

beta-Oxidation, peroxisome, VLCFA (module M00861, partly present):
1) (6Z,9Z,12Z,15Z,18Z,21Z)-Tetracosahexaenoyl-CoA => (2E,6Z,9Z,12Z,15Z,18Z,21Z)-Tetracosaheptaenoyl-CoA. (6Z,9Z,12Z,15Z,18Z,21Z)-Tetracosahexaenoyl-CoA + Oxygen <=> (2E,6Z,9Z,12Z,15Z,18Z,21Z)-Tetracosaheptaenoyl-CoA + Hydrogen peroxide (R07934, EC 1.3.3.6). Catalysed by acyl-CoA oxidase: 140959768, 140974132, 140976780, 140977163, 140987885.
2) (2E,6Z,9Z,12Z,15Z,18Z,21Z)-Tetracosaheptaenoyl-CoA => (3R,6Z,9Z,12Z,15Z,18Z,21Z)-3-Hydroxytetracosahexaenoyl-CoA. Reaction R07935.
3) (3R,6Z,9Z,12Z,15Z,18Z,21Z)-3-Hydroxytetracosahexaenoyl-CoA => (6Z,9Z,12Z,15Z,18Z,21Z)-3-Oxotetracosahexaenoyl-CoA. Reaction R07936.
4) (6Z,9Z,12Z,15Z,18Z,21Z)-3-Oxotetracosahexaenoyl-CoA => (4Z,7Z,10Z,13Z,16Z,19Z)-Docosahexaenoyl-CoA. (4Z,7Z,10Z,13Z,16Z,19Z)-Docosahexaenoyl-CoA + Acetyl-CoA <=> CoA + (6Z,9Z,12Z,15Z,18Z,21Z)-3-Oxotetracosahexaenoyl-CoA (R07937, EC 2.3.1.16). Catalysed by acetyl-CoA acyltransferase 1: 140973449, 140984951, 140988755.
5) New starting compound: (6Z,9Z,12Z,15Z,18Z)-Tetracosapentaenoyl-CoA => (2E,6Z,9Z,12Z,15Z,18Z)-Tetracosahexaenoyl-CoA. (6Z,9Z,12Z,15Z,18Z)-Tetracosapentaenoyl-CoA + Oxygen <=> (2E,6Z,9Z,12Z,15Z,18Z)-Tetracosahexaenoyl-CoA + Hydrogen peroxide (R07950, EC 1.3.3.6). Catalysed by acyl-CoA oxidase: 140959768, 140974132, 140976780, 140977163, 140987885.
6) (2E,6Z,9Z,12Z,15Z,18Z)-Tetracosahexaenoyl-CoA => (3R,6Z,9Z,12Z,15Z,18Z)-3-Hydroxytetracosapentaenoyl-CoA. Reaction R07951.
7) (3R,6Z,9Z,12Z,15Z,18Z)-3-Hydroxytetracosapentaenoyl-CoA => (6Z,9Z,12Z,15Z,18Z)-3-Oxotetracosapentaenoyl-CoA. Reaction R07952.
8) (6Z,9Z,12Z,15Z,18Z)-3-Oxotetracosapentaenoyl-CoA => (4Z,7Z,10Z,13Z,16Z)-Docosapentaenoyl-CoA. (4Z,7Z,10Z,13Z,16Z)-Docosapentaenoyl-CoA + Acetyl-CoA <=> CoA + (6Z,9Z,12Z,15Z,18Z)-3-Oxotetracosapentaenoyl-CoA (R07953, EC 2.3.1.16). Catalysed by acetyl-CoA acyltransferase 1: 140973449, 140984951, 140988755.

Further reactions:
- (4Z,7Z,10Z,13Z,16Z,19Z)-Docosahexaenoyl-CoA => (4Z,7Z,10Z,13Z,16Z,19Z)-Docosahexaenoic acid. (4Z,7Z,10Z,13Z,16Z,19Z)-Docosahexaenoyl-CoA + H2O <=> CoA + (4Z,7Z,10Z,13Z,16Z,19Z)-Docosahexaenoic acid (R08180, EC 3.1.2.2). Catalysed by acyl-coenzyme A thioesterase 1/2/4: 140987658.
- Palmitoyl-CoA => Hexadecanoic acid. Palmitoyl-CoA + H2O <=> CoA + Hexadecanoic acid (R01274, EC 3.1.2.2). Catalysed by acyl-coenzyme A thioesterase 1/2/4: 140987658.
- Octadecanoyl-[acyl-carrier protein] => Oleoyl-[acyl-carrier protein]. Octadecanoyl-[acyl-carrier protein] + 2 Reduced ferredoxin + Oxygen + 2 H+ <=> Oleoyl-[acyl-carrier protein] + 2 Oxidized ferredoxin + 2 H2O (R03370, EC 1.14.19.2). Catalysed by acyl-[acyl-carrier protein] desaturase: 140958877, 140959775, 140960945, 140976924, 140983581, 140984438, 140988083.
- 3-Oxostearoyl-CoA + NADPH + H+ => NADP+ + 3-Hydroxyoctadecanoyl-CoA. 3-Oxostearoyl-CoA + NADPH + H+ <=> 3-Hydroxyoctadecanoyl-CoA + NADP+ (R07759, EC 1.1.1.330). Catalysed by 17beta-estradiol 17-dehydrogenase / very-long-chain 3-oxoacyl-CoA reductase: 140970768.
- 3-Hydroxyoctadecanoyl-CoA => (2E)-Octadecenoyl-CoA. 3-Hydroxyoctadecanoyl-CoA <=> (2E)-Octadecenoyl-CoA + H2O (R07760, EC 4.2.1.134). Catalysed by very-long-chain (3R)-3-hydroxyacyl-CoA dehydratase: 140958281, 140985536.
- NADPH + H+ + (2E)-Octadecenoyl-CoA => Stearoyl-CoA. (2E)-Octadecenoyl-CoA + NADPH + H+ <=> Stearoyl-CoA + NADP+ (R07761, EC 1.3.1.93). Catalysed by very-long-chain enoyl-CoA reductase: 140983347, 140989339.
- Oleoyl-CoA => (9Z)-Octadecenoic acid. Oleoyl-CoA + H2O <=> CoA + (9Z)-Octadecenoic acid (R08176, EC 3.1.2.2). Catalysed by acyl-coenzyme A thioesterase 1/2/4: 140987658.
- Links Oleoyl-CoA and Linoleoyl-CoA. Oleoyl-CoA + 2 Ferrocytochrome b5 + Oxygen + 2 H+ <=> Linoleoyl-CoA + 2 Ferricytochrome b5 + 2 H2O (R11043, EC 1.14.19.6). Catalysed by omega-6 fatty acid desaturase / acyl-lipid omega-6 desaturase (Delta-12 desaturase): 140956888, 140967124, 140969803, 140973459.
- gamma-Linolenoyl-CoA => (6Z,9Z,12Z)-Octadecatrienoic acid. gamma-Linolenoyl-CoA + H2O <=> CoA + (6Z,9Z,12Z)-Octadecatrienoic acid (R08181, EC 3.1.2.2). Catalysed by acyl-coenzyme A thioesterase 1/2/4: 140987658.
- Linoleoyl-CoA => Linoleate. Linoleoyl-CoA + H2O <=> CoA + Linoleate (R08177, EC 3.1.2.2). Catalysed by acyl-coenzyme A thioesterase 1/2/4: 140987658.
- (9Z,12Z,15Z)-Octadecatrienoyl-CoA => (9Z,12Z,15Z)-Octadecatrienoic acid. (9Z,12Z,15Z)-Octadecatrienoyl-CoA + H2O <=> CoA + (9Z,12Z,15Z)-Octadecatrienoic acid (R08178, EC 3.1.2.2). Catalysed by acyl-coenzyme A thioesterase 1/2/4: 140987658.
- Stearoyl-CoA => Octadecanoic acid. Stearoyl-CoA + H2O <=> CoA + Octadecanoic acid (R08174, EC 3.1.2.2). Catalysed by acyl-coenzyme A thioesterase 1/2/4: 140987658.
- Eicosanoyl-CoA => Icosanoic acid. Eicosanoyl-CoA + H2O <=> CoA + Icosanoic acid (R08175, EC 3.1.2.2). Catalysed by acyl-coenzyme A thioesterase 1/2/4: 140987658.
- (5Z,8Z,11Z,14Z,17Z)-Icosapentaenoyl-CoA => (5Z,8Z,11Z,14Z,17Z)-Icosapentaenoic acid. (5Z,8Z,11Z,14Z,17Z)-Icosapentaenoyl-CoA + H2O <=> CoA + (5Z,8Z,11Z,14Z,17Z)-Icosapentaenoic acid (R08179, EC 3.1.2.2). Catalysed by acyl-coenzyme A thioesterase 1/2/4: 140987658.
- 8,11,14-Eicosatrienoyl-CoA => Dihomo-gamma-linolenate. 8,11,14-Eicosatrienoyl-CoA + H2O <=> CoA + Dihomo-gamma-linolenate (R08182, EC 3.1.2.2). Catalysed by acyl-coenzyme A thioesterase 1/2/4: 140987658.
- Arachidonyl-CoA => Arachidonate. Arachidonyl-CoA + H2O <=> CoA + Arachidonate (R08183, EC 3.1.2.2). Catalysed by acyl-coenzyme A thioesterase 1/2/4: 140987658.

Modules complete in this genome:
- Fatty acid elongation in endoplasmic reticulum (M00415)
